Pathway: RNA polymerase - Pseudomonas plecoglossicida
KEGG pathway ppj03020
Organism: Pseudomonas plecoglossicida (Prokaryotes > Bacteria > other Gammaproteobacteria > Pseudomonas)
Genes are placed on KEGG's reference pathway by orthology. The organism may not use every step.
Class: Genetic Information Processing > Transcription

Genes:
* RK21_04569: DNA-directed RNA polymerase subunit beta [K03043; EC 2.7.7.6]
* RK21_04568: DNA-directed RNA polymerase subunit beta [K03046; EC 2.7.7.6]
* RK21_04537: DNA-directed RNA polymerase subunit alpha [K03040; EC 2.7.7.6]
* RK21_04935: DNA-directed RNA polymerase subunit omega [K03060; EC 2.7.7.6]
